Efferocytosis - Pseudomonas zeae
KEGG pathway pze04148
Organism: Pseudomonas zeae (Prokaryotes > Bacteria > other Gammaproteobacteria > Pseudomonas)
Projected from a reference pathway through KEGG orthologs, so not all of it need apply to this organism.
Class: Cellular Processes > Transport and catabolism

## Genes
- HU754_005460: type III PLP-dependent enzyme [K01581; EC 4.1.1.17]
- petA (HU754_024855): ubiquinol-cytochrome c reductase iron-sulfur subunit [K00411; EC 7.1.1.8]
